Coenzyme A biosynthesis in Bradyrhizobium betae

Class: Cofactor biosynthesis. Proteins placed by automatic annotation (unreviewed entries).

Sub-pathway: CoA from (R)-pantothenate
Step 1 of 5: pantothenate kinase (EC 2.7.1.33). Genes: coaA (B5V03_11415, A0A4Q1V980)
  (R)-pantothenate + ATP = (R)-4'-phosphopantothenate + ADP + H(+) [RHEA:16373]
Step 3 of 5: phosphopantothenoylcysteine decarboxylase (EC 4.1.1.36); phosphopantothenate--cysteine ligase (CTP) (EC 6.3.2.5). Genes: coaBC (B5V03_12030, A0A4Q1VGD2)
  N-[(R)-4-phosphopantothenoyl]-L-cysteine + H(+) = (R)-4'-phosphopantetheine + CO2 [RHEA:16793]
  (R)-4'-phosphopantothenate + L-cysteine + CTP = N-[(R)-4-phosphopantothenoyl]-L-cysteine + CMP + diphosphate + H(+) [RHEA:19397]
Step 4 of 5: pantetheine-phosphate adenylyltransferase (EC 2.7.7.3). Genes: coaD (B5V03_17945, A0A4Q1V350)
  (R)-4'-phosphopantetheine + ATP + H(+) = 3'-dephospho-CoA + diphosphate [RHEA:19801]
Step 5 of 5: dephospho-CoA kinase (EC 2.7.1.24). Genes: coaE (B5V03_11330, A0A4Q1VCP4)
  3'-dephospho-CoA + ATP = ADP + CoA + H(+) [RHEA:18245]
